RNA processing > mRNA silencing > miRNA pathway > AGO1-regulatory protein (SQN)
Salvia bowleyana, MapMan bin assignment (PLAZA 5.0)

Identifier: 16.9.2.8
Parent bin: RNA processing > mRNA silencing > miRNA pathway

Genes assigned to this bin (1):
- SalBow3G0531
